Aicardi-Goutieres syndrome 1
Mus musculus, Rat Genome Database disease ontology annotations

A Aicardi-Goutieres syndrome that has material basis in homozygous, compound heterozygous, or heterozygous mutation in the TREX1 gene on chromosome 3p21.31.

Identifier: DOID:0061355
Synonyms: AGS1; Aicardi-Goutieres Syndrome 1, Autosomal Dominant
Parent terms: is a Aicardi-Goutieres syndrome; is a autosomal dominant disease; is a autosomal recessive disease
Evidence codes: ISO sequence orthology

Genes annotated directly (4):
- Trex1 (three prime repair exonuclease 1): ISO from ClinVar PMID:25741868 | susceptibility, ISO from OMIM
- Gm53191 (predicted gene, 53191): ISO from ClinVar PMID:25741868
- Rnaseh2b (ribonuclease H2, subunit B): ISO from ClinVar PMID:25741868
- Dok7 (docking protein 7): ISO from ClinVar PMID:25741868
